One subsystem of EMBL GEMs Sinomonas humi MUSC 117, a genome-scale metabolic model of Sinomonas humi MUSC 117: 4 reactions and 10 genes.
The model file names no subsystems; reactions are grouped by the subsystem or pathway that their identifiers have in BiGG, VMH, KEGG or MetaCyc, so a group may be only a fragment of its pathway.

reaction | equation | compartment | EC | gene rule | PMID
Glycerol-3-phosphate dehydrogenase (FAD) | FAD + Glycerol 3-phosphate → Dihydroxyacetone phosphate + FADH2 | cytosol | 1.1.99.5 | WP_043120639.1 or WP_081998315.1 | -
Gamma-hydroxybutyrate dehydrogenase (NADPH) | H+ + NADPH + Succinic semialdehyde ⇌ Gamma-hydroxybutyrate + NADP+ | cytosol | 1.1.1.-, 1.1.1. | WP_081998655.1 | -
Inositol 2-dehydrogenase | Myo-Inositol + NAD+ → H+ + NADH + 2-Inosose | cytosol | 1.1.1.18 | WP_043120459.1 or WP_052206930.1 or WP_081998531.1 | -
3-oxoacid CoA-transferase (Succinyl-CoA: acetoacetate) | Acetoacetate + Succinyl-CoA → Acetoacetyl-CoA + Succinate | cytosol | 2.8.3.5 | WP_043123434.1 or (WP_043123434.1 and WP_043123435.1) or (WP_043126230.1 and WP_043126233.1) | -

Subsystem: Central Metabolism